EMBL GEMs Nocardia harenae NBRC 108248: Citric Acid Cycle
Organism: Nocardia harenae NBRC 108248
13 reactions and 20 genes.
The model file names no subsystems; reactions are grouped by the subsystem or pathway that their identifiers have in BiGG, VMH, KEGG or MetaCyc, so a group may be only a fragment of its pathway.

1. Oxoglutarate dehydrogenase (dihydrolipoamide S-succinyltransferase), EC 2.3.1.61
   CoA + S Succinyldihydrolipoamide → Succinyl-CoA + Dihydrolipoamide  (cytosol)
   Genes: WP_067655063.1

2. Succinyl-CoA synthetase (ADP-forming), EC 6.2.1.5
   ATP + CoA + Succinate ⇌ ADP + Phosphate + Succinyl-CoA  (cytosol)
   Genes: WP_067653234.1 and WP_067653236.1

3. Fumarate reductase
   Fumarate + Menaquinol 8 → Menaquinone 8 + Succinate  (cytosol)
   Genes: (WP_067646481.1 and WP_067646484.1 and WP_067646486.1 and WP_084505104.1) or (WP_067646481.1 and WP_067646484.1 and WP_067648901.1 and WP_084505104.1) or (WP_067646481.1 and WP_067646484.1 and WP_067648904.1 and WP_084505104.1)

4. Fumarate reductase, EC 1.3.99.1
   2-Demethylmenaquinol 8 + Fumarate → 2-Demethylmenaquinone 8 + Succinate  (cytosol)
   Genes: (WP_067646481.1 and WP_067646484.1 and WP_067646486.1 and WP_084505104.1) or (WP_067646481.1 and WP_067646484.1 and WP_067648901.1 and WP_084505104.1) or (WP_067646481.1 and WP_067646484.1 and WP_067648904.1 and WP_084505104.1)

5. Fumarase, EC 4.2.1.2
   Fumarate + H2O ⇌ L-Malate  (cytosol)
   Genes: WP_067652976.1 or WP_067659169.1

6. Malate dehydrogenase, EC 1.1.1.37
   L-Malate + NAD+ ⇌ H+ + NADH + Oxaloacetate  (cytosol)
   Genes: WP_067656899.1

7. Citrate synthase, EC 2.3.3.3
   Acetyl-CoA + H2O + Oxaloacetate → Citrate + CoA + H+  (cytosol)
   Genes: WP_067647114.1 or WP_084505135.1

8. Aconitase, EC 4.2.1.3
   Citrate ⇌ Isocitrate  (cytosol)
   Genes: WP_067649718.1

9. Isocitrate dehydrogenase (NADP), EC 1.1.1.42
   Isocitrate + NADP+ ⇌ 2-Oxoglutarate + CO2 + NADPH  (cytosol)
   Genes: WP_067646541.1

10. 2 oxoglutarate decarboxylase, EC 4.1.1.71
   2-Oxoglutarate + H+ → CO2 + Succinic semialdehyde  (cytosol)
   Genes: WP_084505475.1

11. Citrate lyase, EC 4.1.3.6
   Citrate → Acetate + Oxaloacetate  (cytosol)
   Genes: WP_067653397.1

12. Malate dehydrogenase (ubiquinone 8 as acceptor)
   L-Malate + Ubiquinone-8 → Oxaloacetate + Ubiquinol-8  (cytosol)
   Genes: WP_084505949.1

13. Succinate dehydrogenase, EC 1.3.5.1
   FADH2 + Fumarate → FAD + Succinate  (cytosol)
   Genes: WP_067654444.1 or (WP_067646481.1 and WP_067646484.1 and WP_067646486.1 and WP_084505104.1) or (WP_067646481.1 and WP_067646484.1 and WP_067648901.1 and WP_084505104.1) or (WP_067646481.1 and WP_067646484.1 and WP_067648904.1 and WP_084505104.1)

Genes: WP_067649718.1, WP_067655063.1, WP_067653397.1, WP_067647114.1, WP_084505135.1, WP_067646481.1, WP_067646484.1, WP_067646486.1, WP_084505104.1, WP_067648901.1, WP_067648904.1, WP_067652976.1, WP_067659169.1, WP_067646541.1, WP_067656899.1, WP_084505949.1, WP_084505475.1, WP_067654444.1, WP_067653234.1, WP_067653236.1